Organism: Medicago truncatula. PlantSEED functional roles with their genes and reactions; genes were assigned by protein similarity to curated Arabidopsis enzymes.

Cyclopropane-fatty-acyl-phospholipid synthase (EC 2.1.1.79), plant type
  genes: Medtr1g073700.1, Medtr1g044520.1
  S-Adenosyl-L-methionine + Phospholipid-Olefinic-Fatty-Acids <=> S-Adenosyl-homocysteine + H+ + Phospholipid-Cyclopropane-Fatty-Acids
  S-Adenosyl-L-methionine + Oleate <=> S-Adenosyl-homocysteine + H+ + dihydrosterculate

PlantSEED subsystem: Cyclopropane and cyclopropene fatty acids biosynthesis.
Class: Fatty acids
MetaCyc pathways covered: sterculate biosynthesis; cyclopropane fatty acid (CFA) biosynthesis